Target: A6IIR1
Organism: Rattus norvegicus (translated from human by orthology)
Evidence: text mining, prediction, high-throughput screens or automatic expansion of pathway diagrams; not curated as such by hand
Identifier: A6IIR1

Text-mined or predicted regulation:
A0A0G2JSI8 induces transcription of A6IIR1 [ExTRI; PMID 18302198]
Jun (Transcription factor Jun) induces transcription of A6IIR1 [ExTRI; PMID 19487245]
Mtf2 induces transcription of A6IIR1 [ExTRI; PMID 10976042]
Transcription factors without a cited paper, each regulates transcription of A6IIR1: A0A8I5ZMQ8 [ENCODE-proximal, PAZAR, DoRothEA confidence D]; Egr1, Ets1, Fos, Foxa1, Hnf4a, Tal1, Tfap2c [PAZAR, DoRothEA confidence D]